MapMan bin: Photosynthesis > photophosphorylation > photosystem I > assembly and maintenance > assembly factor (PSA3)
Species: Triticum turgidum
Database: MapMan bin assignment (PLAZA 5.0)
Identifier: 1.1.4.3.8
Parent bin: Photosynthesis > photophosphorylation > photosystem I > assembly and maintenance

Genes assigned to this bin (2):
- TRITD1Bv1G190670
- TRITD1Av1G200080
